Organism: Stutzerimonas zhaodongensis. Proteins placed by automatic annotation (unreviewed entries).

Sub-pathway: 1-deoxy-D-xylulose 5-phosphate from D-glyceraldehyde 3-phosphate and pyruvate
Step 1 of 1: 1-deoxy-D-xylulose-5-phosphate synthase (EC 2.2.1.7). Genes: dxs (EA797_03325, A0A3M2HQ06)
  D-glyceraldehyde 3-phosphate + pyruvate + H(+) = 1-deoxy-D-xylulose 5-phosphate + CO2 [RHEA:12605]

Pathway: 1-deoxy-D-xylulose 5-phosphate biosynthesis (metabolic intermediate biosynthesis) in Stutzerimonas zhaodongensis.
